One subsystem of AGORA2 Clostridium botulinum A3 str Loch Maree, a genome-scale metabolic model of Clostridium botulinum A3 str Loch Maree, version 2.01: 5 reactions and 6 genes.

1. Dimethylallyltranstransferase, EC 2.5.1.1
   Dimethylallyl diphosphate + Isopentenyl diphosphate -> Geranyl diphosphate + Diphosphate  (cytosol)
   Genes: unknown gene and CLK_RS09490 and unknown genes

2. Geranyltranstransferase, EC 2.5.1.10
   Geranyl diphosphate + Isopentenyl diphosphate -> Farnesyl diphosphate + Diphosphate  (cytosol)
   Genes: unknown genes and CLK_RS09490 and unknown gene) or CLK_RS09490

3. Farnesyltranstransferase, EC 2.5.1.29
   Farnesyl diphosphate + Isopentenyl diphosphate -> 2-trans,6-trans,10-trans-geranylgeranyl diphosphate(3-) + Diphosphate  (cytosol)
   Genes: CLK_RS02075

4. Farnesyltranstransferase (Trans, Trans, Cis-Geranylgeranyl Diphosphate-Generating), EC 2.5.1.-
   Farnesyl diphosphate + Isopentenyl diphosphate -> Diphosphate + trans,trans,cis-Geranylgeranyl diphosphate  (cytosol)
   Genes: CLK_RS04430 or CLK_RS12090 or CLK_RS07035

5. Squalene epoxidase (nad[c])
   proton + Nicotinamide adenine dinucleotide - reduced + O2 + squalene -> (S)-2,3-epoxysqualene + Water + Nicotinamide adenine dinucleotide  (cytosol)
   Genes: WP_012342842.1

Genes: CLK_RS09490, CLK_RS02075, CLK_RS04430, CLK_RS12090, CLK_RS07035, WP_012342842.1

Subsystem: Cholesterol metabolism